Organism: Beta vulgaris
Source: MapMan bin assignment (PLAZA 5.0)

Genes assigned to this bin (1):
- EL10Ac1g00062

MapMan bin: Protein modification > phosphorylation > protein tyrosine phosphatase (PTP) superfamily > classical PTP phosphatase
Identifier: 18.4.24.1
Parent bin: Protein modification > phosphorylation > protein tyrosine phosphatase (PTP) superfamily
